Threonine and Lysine Metabolism in Paenibacillus chitinolyticus NBRC 15660
Subsystem of EMBL GEMs Paenibacillus chitinolyticus NBRC 15660, a genome-scale metabolic model of Paenibacillus chitinolyticus NBRC 15660. It holds 13 reactions and 15 genes.
The model file names no subsystems; reactions are grouped by the subsystem or pathway that their identifiers have in BiGG, VMH, KEGG or MetaCyc, so a group may be only a fragment of its pathway.

1. Aspartate kinase, EC 2.7.2.4
   L-Aspartate + ATP <=> 4-Phospho-L-aspartate + ADP  (cytosol)
   Genes: PC41400_RS11000 [WP_042228648_1] or dapG [WP_042233085_1]

2. Aspartate-semialdehyde dehydrogenase, EC 1.2.1.11
   L-Aspartate 4-semialdehyde + Nicotinamide adenine dinucleotide phosphate + Phosphate <=> 4-Phospho-L-aspartate + H+ + Nicotinamide adenine dinucleotide phosphate - reduced  (cytosol)
   Genes: PC41400_RS21075 [WP_042233083_1]

3. Homoserine dehydrogenase (NADPH), EC 1.1.1.3
   L-Homoserine + Nicotinamide adenine dinucleotide phosphate <=> L-Aspartate 4-semialdehyde + H+ + Nicotinamide adenine dinucleotide phosphate - reduced  (cytosol)
   Genes: PC41400_RS24240 [WP_042230445_1]

4. Dihydrodipicolinate synthase
   L-Aspartate 4-semialdehyde + Pyruvate => 2,3-Dihydrodipicolinate + H+ + 2 H2O  (cytosol)
   Genes: dapA [WP_042233088_1]

5. Dihydrodipicolinate reductase (NADPH), EC 1.3.1.26
   2,3-Dihydrodipicolinate + H+ + Nicotinamide adenine dinucleotide phosphate - reduced => Nicotinamide adenine dinucleotide phosphate + 2,3,4,5-Tetrahydrodipicolinate  (cytosol)
   Genes: dapB [WP_042228406_1]

6. Tetrahydrodipicolinate succinylase, EC 2.3.1.117
   H2O + Succinyl-CoA + 2,3,4,5-Tetrahydrodipicolinate => Coenzyme A + N-Succinyl-2-L-amino-6-oxoheptanedioate  (cytosol)
   Genes: PC41400_RS24410 [WP_042230491_1]

7. Succinyldiaminopimelate transaminase, EC 2.6.1.17
   2-Oxoglutarate + N-Succinyl-LL-2,6-diaminoheptanedioate <=> L-Glutamate + N-Succinyl-2-L-amino-6-oxoheptanedioate  (cytosol)
   Genes: PC41400_RS07025 [WP_042229401_1]

8. Homoserine kinase, EC 2.7.1.39
   ATP + L-Homoserine => ADP + H+ + O-Phospho-L-homoserine  (cytosol)
   Genes: thrB [WP_042230441_1]

9. Threonine synthase, EC 4.2.3.1
   H2O + O-Phospho-L-homoserine => Phosphate + L-Threonine  (cytosol)
   Genes: thrC [WP_042230443_1] or thrC [WP_042235043_1]

10. Succinyl-diaminopimelate desuccinylase, EC 3.5.1.18
   H2O + N-Succinyl-LL-2,6-diaminoheptanedioate => LL-2,6-Diaminoheptanedioate + Succinate  (cytosol)
   Genes: PC41400_RS05370 [WP_042229885_1]

11. Diaminopimelate epimerase, EC 5.1.1.7
   LL-2,6-Diaminoheptanedioate <=> Meso-2,6-Diaminoheptanedioate  (cytosol)
   Genes: dapF [WP_042232699_1]

12. Diaminopimelate decarboxylase, EC 4.1.1.20
   Meso-2,6-Diaminoheptanedioate + H+ => CO2 + L-Lysine  (cytosol)
   Genes: PC41400_RS18455 [WP_042226725_1] or WP_084706559.1

13. Lysine decarboxylase, EC 4.1.1.18
   H+ + L-Lysine => 1,5-Diaminopentane + CO2  (cytosol)
   Genes: PC41400_RS02970 [WP_042235341_1]